A KEGG organism pathway
Organism: Rickettsia sp. MEAM1 (Bemisia tabaci) (Prokaryotes > Bacteria > Alphaproteobacteria > Rickettsia)
Genes are placed on KEGG's reference pathway by orthology. The organism may not use every step.
Only part of this genome's gene assignments is listed here.

## Genes
* BA173_06240: preprotein translocase subunit SecA [K03070; EC 7.4.2.8]
* BA173_04925: signal recognition particle protein [K03106; EC 3.6.5.4]
* BA173_00615: preprotein translocase subunit YajC [K03210]

This pathway is Quorum sensing - Rickettsia sp. MEAM1 (Bemisia tabaci).
KEGG pathway ric02024
Class: Cellular Processes > Cellular community - prokaryotes
